Phosphatidylethanolamine biosynthesis in Legionella shakespearei DSM 23087

Class: Phospholipid metabolism. Proteins placed by automatic annotation (unreviewed entries).

Sub-pathway: phosphatidylethanolamine from CDP-diacylglycerol
Step 2 of 2: phosphatidylserine decarboxylase (EC 4.1.1.65). Genes: psd (Lsha_1155, A0A0W0Z019)
  a 1,2-diacyl-sn-glycero-3-phospho-L-serine + H(+) = a 1,2-diacyl-sn-glycero-3-phosphoethanolamine + CO2 [RHEA:20828]

Not placed at a step:
Other members. Genes: Lsha_2255 (A0A0W0YLR0)
